# Fructose and mannose metabolism - Treponema paraluiscuniculi Cuniculi A
KEGG pathway tpl00051
Organism: Treponema paraluiscuniculi Cuniculi A (Prokaryotes > Bacteria > Spirochaetota > Treponema)
Genes are placed on KEGG's reference pathway by orthology. The organism may not use every step.
Class: Metabolism > Carbohydrate metabolism

## Reactions
  D-Mannose => D-Mannose 6-phosphate. ATP + D-Mannose <=> ADP + D-Mannose 6-phosphate (R01326, EC 2.7.1.1). Catalysed by hexokinase: TPCCA_0505.
  D-Fructose => D-Fructose 6-phosphate. ATP + D-Fructose <=> ADP + D-Fructose 6-phosphate (R00760, EC 2.7.1.1). Catalysed by hexokinase: TPCCA_0505.
  D-Fructose 6-phosphate => D-Fructose 1,6-bisphosphate. ATP + D-Fructose 6-phosphate <=> ADP + D-Fructose 1,6-bisphosphate (R00756, EC 2.7.1.11). Catalysed by 6-phosphofructokinase 1: pfk (TPCCA_0108).
  D-Fructose 6-phosphate <=> D-Fructose 1,6-bisphosphate. Diphosphate + D-Fructose 6-phosphate <=> Orthophosphate + D-Fructose 1,6-bisphosphate (R00764, EC 2.7.1.90). Catalysed by diphosphate-dependent phosphofructokinase: pfp (TPCCA_0542).
  D-Fructose 1,6-bisphosphate <=> D-Glyceraldehyde 3-phosphate. D-Fructose 1,6-bisphosphate <=> Glycerone phosphate + D-Glyceraldehyde 3-phosphate (R01068, EC 4.1.2.13). Catalysed by fructose-bisphosphate aldolase, class II: fbaB (TPCCA_0662).
  D-Glyceraldehyde 3-phosphate <=> Glycerone phosphate (R01015, EC 5.3.1.1). Catalysed by triosephosphate isomerase (TIM): tpiA (TPCCA_0537).
  D-Fructose 1-phosphate <=> Glycerone phosphate + D-Glyceraldehyde (R02568, EC 4.1.2.13). Catalysed by fructose-bisphosphate aldolase, class II: fbaB.
